# Protein export - Sediminicurvatus halobius
KEGG pathway shai03060
Organism: Sediminicurvatus halobius (Prokaryotes > Bacteria > other Gammaproteobacteria > Sediminicurvatus)
The steps and any description are KEGG's general ones. This genome's genes are matched to them by orthology.
Class: Genetic Information Processing > Folding, sorting and degradation

[Genes]
* secY (LMH63_14750): preprotein translocase subunit SecY [K03076]
* secE (LMH63_14915): preprotein translocase subunit SecE [K03073]
* secG (LMH63_12965): preprotein translocase subunit SecG [K03075]
* secD (LMH63_13145): protein translocase subunit SecD [K03072]
* secF (LMH63_13140): protein translocase subunit SecF [K03074]
* yajC (LMH63_13150): preprotein translocase subunit YajC [K03210]
* yidC (LMH63_19350): membrane protein insertase YidC [K03217]
* secA (LMH63_04350): preprotein translocase subunit SecA [K03070; EC 7.4.2.8]
* secB (LMH63_00225): protein-export chaperone SecB [K03071]
* ffh (LMH63_05330): signal recognition particle protein [K03106; EC 3.6.5.4]
* ffs (LMH63_09430): signal recognition particle sRNA small type [K01983]
* ftsY (LMH63_16690): signal recognition particle-docking protein FtsY [K03110]
* tatA (LMH63_00510): twin-arginine translocase TatA/TatE family subunit [K03116]
* tatB (LMH63_00515): Sec-independent protein translocase protein TatB [K03117]
* tatC (LMH63_00520): twin-arginine translocase subunit TatC [K03118]
* lepB (LMH63_09710): signal peptidase I [K03100; EC 3.4.21.89]
* lspA (LMH63_04455): signal peptidase II [K03101; EC 3.4.23.36]
